Organism: Aegilops tauschii
Source: MapMan bin assignment (PLAZA 5.0)

Genes assigned to this bin (1):
- AET1Gv20922700

MapMan bin: Cell cycle organisation > DNA replication > initiation > GINS DNA replication fork maintenance complex > component PSF2
Identifier: 13.2.2.5.2
Parent bin: Cell cycle organisation > DNA replication > initiation > GINS DNA replication fork maintenance complex
